AGORA2 Bacteroides uniformis str 3978 T3 i: Galactose metabolism
Organism: Bacteroides uniformis str 3978 T3 i
6 reactions and 31 genes.

1. b-galactosidase (LACZ), EC 3.2.1.23
   H2O + Lactose → D-Galactose + D-glucose  (cytosol)
   Genes: M093_RS00240 or M093_RS16745 or M093_RS02450 or M093_RS17895 or M093_RS00235 or M093_RS02885 or M093_RS02610 or M093_RS06340 or M093_RS16740 or M093_RS11190 or M093_RS15725 or M093_RS14205 or M093_RS16750 or M093_RS03510 or M093_RS20310 or M093_RS20940 or M093_RS00605 or M093_RS12285 or M093_RS13460 or M093_RS02845 or M093_RS12340 or M093_RS21685 or M093_RS00230 or M093_RS02855 or M093_RS00195

2. Galactokinase (GALK), EC 2.7.1.6
   ATP + D-Galactose → ADP + D-galactopyranose 1-phosphate + H+  (cytosol)
   Genes: M093_RS04060

3. UDPglucose-Hexose-1-Phosphate Uridylyltransferase (UGLT), EC 2.7.7.12
   D-galactopyranose 1-phosphate + UDPglucose ⇌ D-Glucose 1-phosphate + UDP-D-galactose(2-)  (cytosol)

4. UTP-Glucose-1-Phosphate Uridylyltransferase (GALU), EC 2.7.7.9
   D-Glucose 1-phosphate + H+ + UTP ⇌ Diphosphate + UDPglucose  (cytosol)

5. UDPglucose 4-Epimerase (UDPG4E), EC 5.1.3.2
   UDPglucose ⇌ UDP-D-galactose(2-)  (cytosol)
   Genes: M093_RS06750 or M093_RS06845 or M093_RS06775 or M093_RS06320 or M093_RS06275

6. Tagatose-bisphosphate aldolase (TGBPA), EC 4.1.2.40
   D-Tagatose 1,6-biphosphate ⇌ Dihydroxyacetone phosphate + Glyceraldehyde 3-phosphate  (cytosol)